A KEGG organism pathway
Organism: Echinicola soli (Prokaryotes > Bacteria > Bacteroidota > Echinicola)
Genes are placed on KEGG's reference pathway by orthology. The organism may not use every step.
Only part of this genome's gene assignments is listed here.

Reactions:
- alpha-D-Ribose 1,2-cyclic phosphate 5-phosphate => D-Ribose 1,5-bisphosphate. alpha-D-Ribose 1,2-cyclic phosphate 5-phosphate + H2O <=> D-Ribose 1,5-bisphosphate (R10205, EC 3.1.4.55). Catalysed by phosphoribosyl 1,2-cyclic phosphate phosphodiesterase: FKX85_10950.

This pathway is Phosphonate and phosphinate metabolism - Echinicola soli.
KEGG pathway echi00440
Class: Metabolism > Metabolism of other amino acids
